A KEGG organism pathway
Organism: Mycetohabitans endofungorum B60
Derived from the reference map by orthology, which does not show that the pathway is active here.
Only part of this genome's gene assignments is listed here.

Reaction sequence 1 (genes listed for only part of it):
1. beta-D-Glucose 6-phosphate => D-Glucono-1,5-lactone 6-phosphate. Reaction R02736 or R10907.
2. D-Glucono-1,5-lactone 6-phosphate => 6-Phospho-D-gluconate. Reaction R02035.
3. 6-Phospho-D-gluconate => D-Ribulose 5-phosphate. 6-Phospho-D-gluconate + NADP+ <=> D-Ribulose 5-phosphate + CO2 + NADPH + H+ (R01528, EC 1.1.1.44). Catalysed by 6-phosphogluconate dehydrogenase: gndA (IHE33_14005). Alternatively: 6-Phospho-D-gluconate + NAD+ <=> D-Ribulose 5-phosphate + CO2 + NADH + H+ (R10221, EC 1.1.1.343). Catalysed by 6-phosphogluconate dehydrogenase: gndA.

The pathway described above: Pentose phosphate pathway - Mycetohabitans endofungorum B60
KEGG pathway menf00030
Class: Metabolism > Carbohydrate metabolism
